L-valine degradation in Streptomyces hundungensis

Class: Amino-acid degradation. Proteins placed by automatic annotation (unreviewed entries).

Member: valine dehydrogenase (NAD(+)) (EC 1.4.1.23). Genes: vdh (DWB77_03731, A0A387HDT7)
  L-valine + NAD(+) + H2O = 3-methyl-2-oxobutanoate + NH4(+) + NADH + H(+) [RHEA:30763]
